One subsystem of EMBL GEMs Nesterenkonia jeotgali CD08 7, a genome-scale metabolic model of Nesterenkonia jeotgali CD08 7: 9 reactions and 5 genes.
The model file names no subsystems; reactions are grouped by the subsystem or pathway that their identifiers have in BiGG, VMH, KEGG or MetaCyc, so a group may be only a fragment of its pathway.

1. Aldehyde dehydrogenase  propanal  NAD
   H2O + NAD+ + Propanal → 2 H+ + NADH + Propionate (n-C3:0)  (cytosol)
   Genes: WP_058888309.1

2. Aldehyde dehydrogenase  aminoacetaldehyde  NAD
   H2O + NAD+ + Aminoacetaldehyde → Glycine + H+ + NADH  (cytosol)
   Genes: WP_058888309.1

3. Aldehyde dehydrogenase  hexanal  NAD, EC 1.2.1.3, 1.2.1.36, 1.2.1.48
   H2O + NAD+ + Hexanal → 2 H+ + Hexanoate (n-C6:0) + NADH  (cytosol)
   Genes: WP_058888309.1

4. FORAMD, EC 3.5.1.49
   H2O + Formamide → Formate + Ammonium  (cytosol)
   Genes: WP_058887300.1

5. Glyoxalate carboligase, EC 4.1.1.47
   2 Glyoxylate + H+ → CO2 + 2 Hydroxy 3 oxopropanoate  (cytosol)
   Genes: WP_058887385.1

6. 2 hydroxy 3 oxopropionate reductase  NAD, EC 1.1.1, 1.1.1.60
   (R)-Glycerate + NAD+ ⇌ H+ + NADH + 2 Hydroxy 3 oxopropanoate  (cytosol)
   Genes: WP_058888208.1

7. Gluconokinase, EC 2.7.1.12
   ATP + D Gluconate → 6-Phospho-D-gluconate + ADP + H+  (cytosol)

8. Inositol catabolic reactions  lumped
   ATP + 2-Inosose → ADP + Dihydroxyacetone phosphate + 2 H+ + Malonate semialdehyde  (cytosol)

9. Alpha N arabinofuranosidase
   3 H2O + Alpha L Arabinan → 3 L-Arabinose  (extracellular space)
   Genes: WP_058887855.1

Genes: WP_058888309.1, WP_058887300.1, WP_058887385.1, WP_058888208.1, WP_058887855.1

Subsystem: Carbohydrates and related molecules